# D-Amino acid metabolism - Bucephala clangula (common goldeneye)
KEGG pathway bcla00470
Organism: Bucephala clangula (common goldeneye) (Eukaryotes > Animals > Birds > Anseriformes)
Genes are placed on KEGG's reference pathway by orthology. The organism may not use every step.
Only part of this genome's gene assignments is listed here.
Class: Metabolism > Metabolism of other amino acids

[Reactions]
- cis-4-Hydroxy-D-proline => 1-Pyrroline-4-hydroxy-2-carboxylate. cis-4-Hydroxy-D-proline + Oxygen <=> 1-Pyrroline-4-hydroxy-2-carboxylate + Hydrogen peroxide (R04221, EC 1.4.3.3). Catalysed by D-amino-acid oxidase: DAO (308450520).
- D-Ornithine => 5-Amino-2-oxopentanoic acid. D-Ornithine + H2O + Oxygen <=> 5-Amino-2-oxopentanoic acid + Ammonia + Hydrogen peroxide (R02457, EC 1.4.3.3). Catalysed by D-amino-acid oxidase: DAO.
- D-Arginine => 5-Guanidino-2-oxopentanoate. D-Arginine + H2O + Oxygen <=> 5-Guanidino-2-oxopentanoate + Ammonia + Hydrogen peroxide (R02923, EC 1.4.3.3). Catalysed by D-amino-acid oxidase: DAO.
- D-Glutamate => 5-Oxo-D-proline. D-Glutamate <=> 5-Oxo-D-proline + H2O (R01583, EC 4.2.1.48). Catalysed by D-glutamate cyclase: DGLUCY (308444267).
- D-Serine <=> Pyruvate. D-Serine <=> Pyruvate + Ammonia (R00221, EC 4.3.1.18). Catalysed by D-serine ammonia-lyase: LOC308444119 (308444119).
- D-Proline => 1-Pyrroline-2-carboxylate. D-Proline + Oxygen <=> 1-Pyrroline-2-carboxylate + Hydrogen peroxide (R02894, EC 1.4.3.3). Catalysed by D-amino-acid oxidase: DAO.
